2763669.3 (emmamglass/ProbioticsAndWomensHealth), a genome-scale metabolic model of Qiania dongpingensis: subsystems with one or two reactions
The model file names no subsystems; reactions are grouped by the subsystem or pathway that their identifiers have in BiGG, VMH, KEGG or MetaCyc, so a group may be only a fragment of its pathway.
The model names genes by KEGG entries, such as cbol:CGC65_23390. These are probably homologs, not this organism's own genes.

Carbon fixation in photosynthetic organisms
- D-fructose-6-phosphate + Glyceraldehyde3-phosphate <=> D-Xylulose5-phosphate + D-Erythrose4-phosphate in the cytosol. Transketolase, Putative (EC 2.2.1.1), encoded by cbol:CGC65_23390 or rto:RTO_02160 or cbol:CGC65_23395 or rto:RTO_02150 or apv:Apar_0129.
- Glycerone-phosphate + D-Erythrose4-phosphate <=> Sedoheptulose 1,7-bisphosphate in the cytosol. Sedoheptulose 1,7-Bisphosphate D-Glyceraldehyde-3-Phosphate-Lyase (EC 4.1.2.-, 4.1.2.13), encoded by arf:AR1Y2_3109 or csci:HDCHBGLK_00654 or phx:KGNDJEFE_00256 or cls:CXIVA_15500.

Lysine degradation
- L-3-Aminobutyryl-CoA => Crotonyl-CoA + NH3 in the cytosol. L-3-Aminobutyryl-CoA ammonia-lyase (EC 4.3.1.14), encoded by aoe:Clos_2598.

Butirosin and neomycin biosynthesis
- FMNH2 + NAD <=> FMN + NADH + H+ in the cytosol. FMNH2:NAD+ oxidoreductase (EC 1.5.1.-, 1.5.1.29, 1.5.1.39), encoded by mpi:Mpet_2012.
- NADPH + FMN + H+ <=> NADP + FMNH2 in the cytosol. FMN reductase (EC 1.5.1.-, 1.5.1.29, 1.5.1.38), encoded by mpi:Mpet_2012 or ddh:Desde_2058 or ald:GFH31_08290 or hah:Halar_2783 or ash:AL1_21940.

citrate lyase activation
- Dephospho-CoA + ATP <=> 2'-(5''-triphosphoribosyl)-3'-dephospho-CoA + Adenine in the cytosol. Atp:3'-Dephospho-Coa 5-Triphosphoribosyltransferase (EC 2.4.2.52, 2.7.8.25), encoded by auh:AWM75_07060.

Aminoacyl-tRNA biosynthesis
- L-Glutamine + Glu-tRNA(Gln) + H2O + ATP <=> Gln-tRNA(Gln) + ADP + Phosphate + L-Glutamate + H+ in the cytosol. Glu-Trna(Gln):L-Glutamine Amido-Ligase(Adp-Forming) (EC 6.3.5.7), encoded by lacy:A4V08_09195 or ehl:EHLA_0236 or rho:RHOM_10065 or ere:EUBREC_1168.
- Asn-tRNA(Asn) + ADP + Phosphate + L-Glutamate + 2 H+ <=> Asp-tRNA(Asn) + H2O + ATP + L-Glutamine in the cytosol. Asp-tRNA(Asn):L-glutamine amido-ligase (ADP-forming) (EC 6.3.5.6), encoded by lacy:A4V08_09195 or ehl:EHLA_0236 or rho:RHOM_10065 or ere:EUBREC_1168.

superpathway of (Kdo)2-lipid A biosynthesis
- D-Ribulose5-phosphate <=> D-Arabinose5-phosphate in the cytosol. D-Arabinose-5-Phosphate Aldose-Ketose-Isomerase (EC 5.3.1.13), encoded by caby:Cabys_1999 or capr:EQM14_12640.

Biosynthesis of ansamycins
- ribose-5-phosphate + Aminofructose 6-phosphate <=> Iminoerythrose 4-phosphate + Sedoheptulose7-phosphate in the cytosol. 1-deoxy-1-imino-D-erythrose 4-phosphate synthase (EC 2.2.1.1), encoded by cbol:CGC65_23390 or rto:RTO_02160 or cbol:CGC65_23395 or rto:RTO_02150 or apv:Apar_0129.
- AminoDHS => AHBA + H2O + H+ in the cytosol. rxn04448 (EC 4.2.1.144), encoded by byl:A4V09_22175.

superpathway of seleno-compound metabolism
- Selenide + O-Acetyl-L-serine <=> Selenocysteine + Acetate in the cytosol. O3-Acetyl-L-serine acetate-lyase (adding hydrogen sulfide) (EC 2.5.1.47), encoded by fpr:FP2_22970 or pfla:Pflav_073950 or cmiu:B1H56_02330.

Inositol phosphate metabolism
- scyllo-Inositol + NADP <=> NADPH + H+ + 2-Inosose in the cytosol. scyllo-inositol:NADP+ oxidoreductase (EC 1.1.1.-, 1.1.1.371), encoded by pxl:BS614_10715.
- 2-Inosose => DKDI + H2O in the cytosol. 2,4,6/3,5-Pentahydroxycyclohexanone hydro-lyase (EC 4.2.1.44), encoded by ccel:CCDG5_1866.

Phenylpropanoid biosynthesis
- beta-D-Glucosyl-2-coumarinate + H2O <=> beta-D-Glucose + 2-Coumarinate in the cytosol. Beta-D-Glucosyl-2-Coumarinate Glucohydrolase (EC 3.2.1.21), encoded by now:GBF35_11770 or noa:BKM31_32915.
- 5-Hydroxyferuloyl-CoA + S-Adenosyl-L-methionine <=> Sinapoyl-CoA + S-Adenosyl-homocysteine + H+ in the cytosol. S-Adenosyl-L-Methionine:Caffeoyl-Coa 3-O-Methyltransferase (EC 2.1.1.104), encoded by fnu:FN0314.

Arachidonic acid metabolism
- 15(S)-HPETE + 2 GSH => Oxidized glutathione + 15(S)-HETE + H2O in the cytosol. Glutathione: 15-HPETE oxidoreductase (EC 1.11.1.9), encoded by cmiu:B1H56_04800.
- 5(S)-HPETE + 2 GSH => 5-HETE + H2O + Oxidized glutathione in the cytosol. Glutathione: 5-HPETE oxidoreductase (EC 1.11.1.9), encoded by cmiu:B1H56_04800.

beta-alanine biosynthesis II
- ATP + CoA + Propionate => PPi + AMP + H+ + Propionyl-CoA in the cytosol. Propionate--Coa Ligase (EC 6.2.1.1, 6.2.1.17), encoded by rch:RUM_09930.

ribose phosphorylation
- Ribose <=> beta-D-Ribofuranose in the cytosol. D-Ribose Pyranase (EC 5.-.-.-, 5.4.99.-, 5.4.99.62), encoded by vpe:Varpa_5246.

glycerol degradation V
- Glycerone + Phosphoenolpyruvate => Pyruvate + Glycerone-phosphate in the cytosol. Phosphoenolpyruvate:glycerone phosphotransferase (EC 2.7.1.121), encoded by arca:HC352_05765 or acac:EYQ97_02540 or acac:EYQ97_02545 or cqf:GBG65_15510 or arf:AR1Y2_0307.

Limonene and pinene degradation
- (4S,7R)-4-Isopropenyl-7-methyl-2-oxo-oxepanone + H2O => (3S)-6-Hydroxy-3-isopropenyl-heptanoate + H+ in the cytosol. 4-isopropenyl-7-methyloxepan-2-one lactonohydrolase (EC 3.1.1.83), encoded by brc:BCCGELA001_11680 or lmoi:VV02_08280 or cbw:RR42_s1723 or lmoi:VV02_16325.
- Perillaldehyde + H2O + NAD <=> Perillic acid + NADH + 2 H+ in the cytosol. Aldehyde:NAD+ oxidoreductase (EC 1.2.1.3), encoded by blau:DQQ01_10875.

Caprolactam degradation
- 2-Oxepanone + H2O => 6-Hydroxyhexanoate + H+ in the cytosol. epsilon-Caprolactone lactonohydrolase (EC 3.1.1.-, 3.1.1.17), encoded by brc:BCCGELA001_11680 or lmoi:VV02_08280 or cbw:RR42_s1723 or lmoi:VV02_16325.
- N-Cyclohexylformamide + H+ <=> Cyclohexyl isocyanide + H2O in the cytosol. N-cyclohexylformamide hydro-lyase (EC 4.2.1.103), encoded by sclf:BB341_02890.

Ascorbate and aldarate metabolism
- L-Galactose + NAD <=> L-Galactono-1,4-lactone + NADH + H+ in the cytosol. L-Galactose:Nad+ 1-Oxidoreductase (EC 1.1.1.122, 1.1.1.316), encoded by ges:VT84_30385 or palb:EJC50_05875 or ccz:CCALI_02601 or luo:HHL09_13855.
- Glucurone + 2 H2O + NAD <=> D-Glucarate + NADH + 3 H+ in the cytosol. D-Glucuronolactone:NAD+ oxidoreductase (EC 1.2.1.3), encoded by blau:DQQ01_10875.

Naphthalene degradation
- (2-Naphthyl)methanol + NAD <=> 2-Naphthaldehyde + NADH + H+ in the cytosol. Alcohol:Nad+ Oxidoreductase (EC 1.1.1.1), encoded by csci:HDCHBGLK_00499 or llr:llh_4810 or sth:STH2049 or bip:Bint_0115 or sbu:SpiBuddy_2716 or bfr:BF1290.
- 1-Naphthalenemethanol + NAD <=> 1-Naphthaldehyde + NADH + H+ in the cytosol. 1-Hydroxymethylnaphthalene:Nad+ Oxidoreductase (EC 1.1.1.1), encoded by csci:HDCHBGLK_00499 or llr:llh_4810 or sth:STH2049 or bip:Bint_0115 or sbu:SpiBuddy_2716 or bfr:BF1290.

Styrene degradation
- Acrylamide + H2O => Acrylate + NH3 in the cytosol. Acrylamidase (EC 3.5.1.4), encoded by lagg:B0E33_10030 or vei:Veis_0353.

Biosynthesis of unsaturated fatty acids
- 3-Oxostearoyl-CoA + NADPH + H+ <=> 3-Hydroxystearoyl-CoA + NADP in the cytosol. rxn07573 (EC 1.1.1.-), encoded by mhw:ACT01_01090 or rgn:RGna_16070 or lacy:A4V08_16285 or bpro:PMF13cell1_03899 or bpo:BP951000_0534 or bprs:CK3_19210 or dwd:DSCW_59070 or cbol:CGC65_09745.

Metabolism of xenobiotics by cytochrome P450
- Chloral hydrate + NADH + H+ <=> Trichloroethanol + H2O + NAD in the cytosol. Trichloroethanol:NAD+ oxidoreductase (EC 1.1.1.1), encoded by llr:llh_4810 or sth:STH2049 or bip:Bint_0115 or bfr:BF1290.
- 1,2-Dihydronaphthalene-1,2-diol + NADP => 1,2-Naphthalenediol + NADPH + H+ in the cytosol. 1,2-Dihydronaphthalene-1,2-diol dehydrogenase (EC 1.3.1.20), encoded by pkb:B4V02_20495 or ppy:PPE_00921.

Retinol metabolism
- Retinol + NAD <=> Retinal + NADH + H+ in the cytosol. Retinol Dehydrogenase (EC 1.1.1.1, 1.1.1.105), encoded by llr:llh_4810 or sth:STH2049 or bip:Bint_0115 or bfr:BF1290.

Lipopolysaccharide biosynthesis
- 3-Deoxy-D-manno-octulosonate8-phosphate + H2O => Phosphate + KDO in the cytosol. 3-Deoxy-Manno-Octulosonate-8-Phosphatase (EC 3.1.3.45), encoded by era:ERE_05920.
- KDO + CTP => CMP-KDO + PPi + H+ in the cytosol. CTP:3-deoxy-D-manno-octulosonate cytidylyltransferase (EC 2.7.7.38), encoded by lyj:FKV23_08795.

Biosynthesis of type II polyketide backbone
- 3,5,7,9,11,13,15-Heptaoxo-hexadecanoyl-[acp] <=> 7,9,12-Octaketide intermediate 1 in the cytosol. R09259, encoded by svi:Svir_33710.

N-Glycan biosynthesis
- GDP-mannose + Dolichyl phosphate + H+ <=> Dolichyl phosphate D-mannose + GDP in the cytosol. GDPmannose:dolichyl-phosphate O-beta-D-mannosyltransferase (EC 2.4.1.83), encoded by spsc:E2P86_12130 or nph:NP_4658A or das:Daes_1980.

lactose degradation II
- 3-Ketolactose + H2O <=> 3-Keto-beta-D-galactose + beta-D-Glucose in the cytosol. 3-Ketolactose Hydrolase (EC 3.2.1.23), encoded by ttj:TTHB032.

molybdenum cofactor biosynthesis
- Molybdate + 5'-O-{[({[(5aR,8R,9aR)-2-amino-4-oxo-6-sulfanyl-7-sulfido-3,5,5a,8,9a,10-hexahydro-4H-pyrano[3,2-g]pteridin-8-yl]methoxy}phosphinato)oxy]phosphinato}adenosine + H+ <=> Mo-molybdopterin + H2O + AMP in the cytosol. Adenylyl-Molybdopterin:Molybdate Molybdate Transferase (Amp-Forming) (EC 2.10.1.1), encoded by aai:AARI_04680 or lxl:KDY119_02433 or iva:Isova_2221.

Steroid hormone biosynthesis
- Estrone 3-sulfate + H2O => Estrone + Sulfate + H+ in the cytosol. Estrone 3-sulfate sulfohydrolase (EC 3.1.6.1, 3.1.6.2), encoded by vir:X953_15095.

Carbon fixation pathways in prokaryotes
- Corrinoid + H+ + 5-Methyltetrahydrofolate <=> Methylcorrinoid + Tetrahydrofolate in the cytosol. 5-Methyltetrahydrofolate:Corrinoid Co-Methyltransferase (EC 2.1.1.-, 2.1.1.258, 2.3.1.169), encoded by blau:DQQ01_09710.

nylon-6 oligomer degradation
- N-(6-Aminohexanoyl)-6-aminohexanoate + H2O <=> 2 Epsilcapramine in the cytosol. N-(6-Aminohexanoyl)-6-aminohexanoate amidohydrolase (EC 3.5.1.46), encoded by arr:ARUE_c40930.

C5-Branched dibasic acid metabolism
- Itaconate + ATP + CoA <=> Itaconyl-CoA + ADP + Phosphate in the cytosol. Itaconate--CoA ligase (ADP-forming) (EC 6.2.1.5), encoded by aco:Amico_0516 or aco:Amico_0515.

4-hydroxyphenylacetate degradation
- 4-Hydroxy-2-ketopimelate <=> Pyruvate + 4-Oxobutanoate in the cytosol. 4-Hydroxy-2-Oxo-Heptandioate Succinate Semialdehyde-Lyase (Pyruvate-Forming) (EC 4.1.2.-, 4.1.2.52), encoded by cbol:CGC65_08265.

Fatty acid elongation
- H2O + Palmitoyl-CoA => CoA + H+ + Palmitate in the cytosol. Palmitoyl-Coa Deacylase (EC 3.1.2.2, 3.1.2.22), encoded by gei:GEI7407_3530 or dwd:DSCW_13940.

S-methyl-5'-thioadenosine degradation III
- H2O + H+ + 5-Methylthioadenosine <=> 5'-Deoxy-5'-methylthioinosine + NH3 in the cytosol. S-Methyl-5'-Thioadenosine Amidohydrolase (EC 3.5.4.31), encoded by ccx:COCOR_06183.

cyanate degradation
- H+ + H2CO3 <=> H2O + CO2 in the cytosol. Carbonic acid hydro-lyase (EC 4.2.1.1), encoded by thu:AC731_016760.

Penicillin and cephalosporin biosynthesis
- H2O + 3 ATP + L-Cysteine + L-Valine + L-2-Aminoadipate => ACV + 3 PPi + 3 AMP + 6 H+ in the cytosol. N-(5-Amino-5-Carboxypentanoyl)-L-Cysteinyl-D-Valine Synthase (EC 6.3.2.26), encoded by amyy:YIM_39185.

Phosphonate and phosphinate metabolism
- Demethylphosphinothricin + Acetyl-CoA <=> N-Adpt + CoA + H+ in the cytosol. acetyl-CoA:demethylphosphinothricin N-acetyltransferase (EC 2.3.1.-, 2.3.1.183), encoded by sxi:SXIM_43020.

vancomycin resistance I
- ATP + D-Alanine + D-Lactate <=> (2R)-2-(D-Alanyloxy)propanoic acid + ADP + Phosphate in the cytosol. D-Alanine:(R)-Lactate Ligase (Adp-Forming) (EC 6.1.2.1), encoded by dhd:Dhaf_1664.

Biosynthesis of vancomycin group antibiotics
- (S)-4-Hydroxymandelate + FMN <=> 4-Hydroxybenzoylformate + FMNH2 in the cytosol. rxn04482, encoded by acac:EYQ97_08425.

L-lysine biosynthesis I
- Pyruvate + L-Aspartate4-semialdehyde => Dihydrodipicolinate + 2 H2O + H+ in the cytosol. L-Aspartate-4-Semialdehyde Hydro-Lyase (Adding Pyruvate And Cyclizing) (EC 4.2.1.52), no gene assigned.

L-methionine biosynthesis IV (archaea)
- 2 Reduced-ferredoxins + 3 H+ + H2S + L-Aspartate4-semialdehyde <=> 2 Oxidized-ferredoxins + H2O + Homocysteine in the cytosol. rxn41427_c (EC 2.8.1.m), no gene assigned.

capsaicin biosynthesis
- Isobutyryl-CoA + 3 H2O + H+ + 2 Malonyl-acyl-carrierprotein- <=> (E)-8-methyl-6-nonenoate + 4 O2 + CoA + 2 ACP in the cytosol. RXN-8926, no gene assigned.
- 9 NADPH + 8 H+ + Isobutyryl-CoA + 2 Malonyl-acyl-carrierprotein- <=> 5 H2O + 9 NADP + CoA + 2 ACP + (E)-8-methyl-6-nonenoate in the cytosol. rxn41088_c, no gene assigned.

iron reduction and absorption
- 2 Fe2+ [extracellular] <=> 2 Fe2+ [cytosol]. RXN-9458.ce, no gene assigned.

nitrogen fixation I (ferredoxin)
- 16 H2O + 16 ATP + N2 + 8 Reduced-ferredoxins <=> 16 ADP + 16 Phosphate + 2 NH3 + 6 H+ + H2 + 8 Oxidized-ferredoxins in the cytosol. NITROGENASE-RXN (EC 1.18.6.1), no gene assigned.

1,3-propanediol biosynthesis (engineered)
- D-Glucose [extracellular] + H+ [extracellular] <=> D-Glucose [cytosol] + H+ [cytosol]. D-glucose transport in via proton symport, no gene assigned.

assimilatory sulfate reduction II
- 3 H2O + H2S + 6 Oxidized-ferredoxins <=> 6 H+ + Sulfite + 6 Reduced-ferredoxins in the cytosol. SULFITE-REDUCTASE-FERREDOXIN-RXN (EC 1.8.7.1), no gene assigned.